# Selenocompound metabolism - Mesorhizobium loti NZP2037
KEGG pathway mln00450
Organism: Mesorhizobium loti NZP2037 (Prokaryotes > Bacteria > Alphaproteobacteria > Mesorhizobium)
Derived from the reference map by orthology, which does not show that the pathway is active here.
Class: Metabolism > Metabolism of other amino acids

## Reactions
  L-Selenocysteine => L-Alanine + Hydrogen selenide. L-Selenocysteine + Reduced acceptor <=> Hydrogen selenide + L-Alanine + Acceptor (R03599, EC 4.4.1.16). Catalysed by cysteine desulfurase / selenocysteine lyase: A9174_24705.
  Selenate => Adenylyl selenate. ATP + Selenate <=> Diphosphate + Adenylyl selenate (R04929, EC 2.7.7.4). Catalysed by bifunctional enzyme CysN/CysC: A9174_28140; sulfate adenylyltransferase subunit 2: A9174_28145.
  Se-Methyl-L-selenocysteine => Methaneselenol. Se-Methyl-L-selenocysteine + H2O <=> Pyruvate + Ammonia + Methaneselenol (R09366, EC 4.4.1.1). Catalysed by cystathionine gamma-lyase: A9174_04330, A9174_18385.
  L-Selenocystathionine => Selenohomocysteine. L-Selenocystathionine + H2O <=> Selenohomocysteine + Ammonia + Pyruvate (R04941, EC 4.4.1.13). Catalysed by cysteine-S-conjugate beta-lyase: A9174_26485.
  Selenohomocysteine => L-Selenomethionine. Selenohomocysteine + 5-Methyltetrahydropteroyltri-L-glutamate <=> L-Selenomethionine + Tetrahydropteroyltri-L-glutamate (R09365, EC 2.1.1.13, 2.1.1.14). Catalysed by 5-methyltetrahydrofolate--homocysteine methyltransferase: A9174_20170, A9174_20250; 5-methyltetrahydropteroyltriglutamate--homocysteine methyltransferase: A9174_31645.
  L-Selenomethionine => Methaneselenol. L-Selenomethionine + H2O <=> Methaneselenol + Ammonia + 2-Oxobutanoate (R04770, EC 4.4.1.1, 4.4.1.11). Catalysed by cystathionine gamma-lyase: A9174_04330, A9174_18385; methionine-gamma-lyase: A9174_18190.
  L-Selenomethionine => Selenomethionyl-tRNA(Met). ATP + L-Selenomethionine + tRNA(Met) <=> AMP + Diphosphate + Selenomethionyl-tRNA(Met) (R04773, EC 6.1.1.10). Catalysed by methionyl-tRNA synthetase: A9174_23105, A9174_32395.
  Selenite => Hydrogen selenide. Hydrogen selenide + 3 NADP+ + 3 H2O <=> Selenite + 3 NADPH + 5 H+ (R03596, EC 1.8.1.9). Catalysed by thioredoxin reductase (NADPH): A9174_11980, A9174_21810.
  Methylselenic acid => Methaneselenol. 2 NADPH + 2 H+ + Methylselenic acid <=> 2 NADP+ + 2 H2O + Methaneselenol (R09372, EC 1.8.1.9). Catalysed by thioredoxin reductase (NADPH): A9174_11980, A9174_21810.
